EMBL GEMs Sediminispirochaeta smaragdinae DSM 11293: genome-scale metabolic model of Sediminispirochaeta smaragdinae DSM 11293
Built automatically with CarveMe from the RefSeq genome (Machado et al. 2018, PMID 30192979).

The model has 1561 reactions, 1115 metabolites and 860 genes. Metabolites by compartment: cytosol 766, periplasm 181, extracellular space 168.
The model file names no subsystems; reactions are grouped by the subsystem or pathway that their identifiers have in BiGG, VMH, KEGG or MetaCyc, so a group may be only a fragment of its pathway.

Subsystems (reactions, genes):
- Exchange and demand reactions: 168, 0
- Transport, Inner Membrane: 133, 88
- Cell Envelope Biosynthesis: 114, 41
- Alternate Carbon Metabolism: 107, 135
- Glycerophospholipid metabolism: 97, 16
- Nucleotide Salvage Pathway: 97, 67
- Transport: 86, 134
- Cofactor and Prosthetic Group Biosynthesis: 80, 66
- Transport, Outer Membrane Porin: 74, 2
- Transport, extracellular: 32, 22
- Arginine and proline metabolism: 31, 31
- Murein Recycling: 25, 14
- Membrane Lipid Metabolism: 25, 11
- Glycolysis / Gluconeogenesis: 24, 38
- Purine and Pyrimidine Biosynthesis: 23, 19
- Tyrosine, Tryptophan, and Phenylalanine Metabolism: 21, 27
- Inorganic Ion Transport and Metabolism: 19, 13
- Methionine Metabolism: 18, 14
- Reactions with no subsystem: 18, 20
- Transport, Outer Membrane: 15, 2
- Valine, leucine, and isoleucine metabolism: 15, 18
- Pyruvate metabolism: 13, 21
- Glycine and Serine Metabolism: 13, 19
- Pentose phosphate pathway: 13, 20
- Murein Biosynthesis: 12, 8
- Threonine and Lysine Metabolism: 12, 21
- Amino acids and related molecules: 11, 7
- Cysteine Metabolism: 11, 15
- PHAs Metabolism: 10, 1
- Carbohydrates and related molecules: 10, 5
- Histidine metabolism: 10, 13
- Alanine and Aspartate Metabolism: 9, 16
- 4 hydroxyphenylacetate catabolism: 8, 7
- Citric Acid Cycle: 7, 9
- Nitrogen metabolism: 7, 6
- Amino Acid Metabolism: 7, 7
- Fatty Acid Metabolism: 7, 0
- Energy Metabolism: 7, 11
- Oxidative Phosphorylation: 7, 6
- Folate Metabolism: 6, 7
- Aromatic Compound degradation: 5, 5
- Pyrimidine metabolism: 5, 5
- Glutamate metabolism: 5, 5
- Vitamins and Cofactor Biosynthesis: 5, 4
- Anaplerotic Reactions: 5, 5
- NAD Metabolism: 5, 4
- Methylglyoxal Metabolism: 4, 5
- Glycine, serine and threonine metabolism: 4, 2
- Butanoate metabolism: 4, 3
- Xylan Metabolism: 4, 2
- Glyoxylate and dicarboxylate metabolism: 4, 4
- Central Metabolism: 4, 5
- Nucleotides and nucleic acids: 3, 2
- Lysine biosynthesis: 3, 2
- Glycerolipid metabolism: 3, 6
- Starch and sucrose metabolism: 3, 5
- Folate biosynthesis: 3, 1
- Membrane bioenergetics: 3, 2
- Galactose metabolism: 3, 0
- Glyoxylate Metabolism: 3, 4
- Fatty acid synthesis: 3, 2
- Mannan Metabolism: 3, 1
- Glycolysis: 2, 2
- Nucleotide Metabolism: 2, 2
- Tryptophan metabolism: 2, 7
- Sulfur metabolism: 2, 1
- ATP-driven transport: 2, 6
- Alternate Carbon and Nitrogen source, Amines and Polyamines Metabolism: 2, 3
- Glycerolipid Synthesis: 2, 1
- Other Amino Acid Metabolism: 2, 4
- Purine metabolism: 2, 2
- Riboflavin metabolism: 2, 1
- Polyprenyl Metabolism: 2, 1
- Fructose and mannose metabolism: 2, 6
- Phosphate and sulfur: 2, 0
- Glucan Metabolism: 2, 2
- Tyrosine metabolism: 2, 3
- Mannitol Metabolism: 2, 1
- Biomass and maintenance functions: 2, 3
- Gluconeogenesis: 2, 1
- Respiration: 2, 1
- Glycogen and sucrose metabolism: 2, 2
- Glycine, serine, alanine, and threonine metabolism: 2, 1
- Urea cycle and metabolism of amino groups: 1, 1
- Propanoate metabolism: 1, 0
- Pyruvate Met: 1, 1
- Nucleotides: 1, 1
- IMP Biosynthesis: 1, 1
- 1 2 Propanediol Catabolism: 1, 1
- Redox Metabolism: 1, 1
- Other function: 1, 1
- Transport, ABC system: 1, 4
- Aromatic Compounds Degradation, B Ketoadipate pathway: 1, 0
- Pyrimidine catabolism: 1, 1
- Fatty acid activation: 1, 1
- Putative Transporters: 1, 0
- One carbon pool by folate: 1, 2
- Nitrite metabolism: 1, 1
- Lipids: 1, 2
- Fatty acid elongation: 1, 2
- Channel-type facilitator: 1, 4
- Laminarine Metabolism: 1, 2
- Nicotinate and nicotinamide metabolism: 1, 1
- Nitrate Reduction Pathway: 1, 0
- Photorespiration/Glyoxylate Degredation: 1, 1
- Aromatic Acid Breakdown: 1, 1
- TCA cycle: 1, 1
- Raffinose Metabolism: 1, 2
- Alternate Carbon source: 1, 1
- Secondary transporters: 1, 1
- Alanine, aspartate and glutamate metabolism: 1, 1
- Oxidoreduction of electron transfer metabolites: 1, 1
- SUCC transport: 1, 1
- Sulfur Cysteine and methionine metabolism: 1, 0
- Lipopolysaccharide biosynthesis: 1, 1
- Thiamine metabolism: 1, 0

Biomass reaction Biomass reaction: 0.000215957 10-Formyltetrahydrofolate + 0.497466 L-Alanine + 0.000215957 S-Adenosyl-L-methionine + 0.286451 L-Arginine + 0.233442 L-Asparagine + 0.233442 L-Aspartate + 52.4155 ATP + 0.00504062 Calcium + 0.00504062 Chloride + 0.000557809 Coenzyme A + 9.68419e-05 Co2+ + 0.129292 CTP + 0.000686609 Cu2+ + 0.0886878 L-Cysteine + 0.0253397 DATP + 0.0261638 DCTP + 0.0261638 DGTP + 0.0253397 DTTP + 0.000215957 Flavin adenine dinucleotide oxidized + 0.00650293 Fe2+ + 0.00756142 Fe3+ + 0.254849 L-Glutamine + 0.254849 L-Glutamate + 0.59329 Glycine + 0.208303 GTP + 47.0666 H2O + 0.0917461 L-Histidine + 0.281354 L-Isoleucine + 0.189029 Potassium + 0.436303 L-Leucine + 0.332324 L-Lysine + 0.148832 L-Methionine + 0.00840103 Magnesium + 0.000215957 5,10-Methylenetetrahydrofolate + 0.000669178 Mn2+ + 9.68419e-05 Menaquinol 8 + 0.00177318 Nicotinamide adenine dinucleotide + 0.000432883 Nicotinamide adenine dinucleotide phosphate + 0.179414 L-Phenylalanine + 0.214074 L-Proline + 0.000215957 Pyridoxal 5'-phosphate + 0.000215957 Riboflavin + 0.208977 L-Serine + 0.004201 Sulfate + 0.000215957 5,6,7,8-Tetrahydrofolate + 0.000215957 Thiamine diphosphate + 0.245675 L-Threonine + 0.0550478 L-Tryptophan + 0.133541 L-Tyrosine + 0.0968419 Undecaprenyl-diphospho-N-acetylmuramoyl-(N-acetylglucosamine)-L-ala-D-glu-meso-2,6-diaminopimeloyl-D-ala-D-ala + 0.139553 UTP + 0.409798 L-Valine + 0.000330231 Zinc => 52.2462 ADP + 52.2462 H+ + 52.242 Phosphate + 0.749462 Diphosphate